Gluconeogenesis in Streptomyces cahuitamycinicus

Class: Carbohydrate biosynthesis. Proteins placed by automatic annotation (unreviewed entries).

Member: phosphoenolpyruvate carboxykinase (GTP) (EC 4.1.1.32). Genes: pckG (C1J00_06775, A0A2N8TV70)
  oxaloacetate + GTP = phosphoenolpyruvate + GDP + CO2 [RHEA:10388]
Member: fructose-bisphosphatase (EC 3.1.3.11). Genes: glpX (C1J00_41530, A0A2N8TC38)
  beta-D-fructose 1,6-bisphosphate + H2O = beta-D-fructose 6-phosphate + phosphate [RHEA:11064]
Member: glucose-6-phosphate isomerase (EC 5.3.1.9). Genes: pgi (C1J00_12790, A0A2N8TS16), pgi (C1J00_03045, A0A2N8TX69)
  alpha-D-glucose 6-phosphate = beta-D-fructose 6-phosphate [RHEA:11816]
Member: triose-phosphate isomerase (EC 5.3.1.1). Genes: tpiA (C1J00_03025, A0A2N8TX74)
  D-glyceraldehyde 3-phosphate = dihydroxyacetone phosphate [RHEA:18585]
